Organism: Trochodendron aralioides
Source: MapMan bin assignment (PLAZA 5.0)

Component RPA1 (5):
TAR371G0671, TAR375G1100, TAR624G0651, TAR629G0759, TAR629G1891

Component RPA2 (2):
TAR383G0981, TAR626G0658

Component RPA3 (1):
TAR633G0291

MapMan bin: Cell cycle organisation > mitosis and meiosis > meiotic recombination > DNA strand exchange > RPA presynaptic filament assembly factor complex
Identifier: 13.3.5.4.4
Parent bin: Cell cycle organisation > mitosis and meiosis > meiotic recombination > DNA strand exchange
Child terms with annotated genes: Cell cycle organisation > mitosis and meiosis > meiotic recombination > DNA strand exchange > RPA presynaptic filament assembly factor complex > component RPA1 (5); Cell cycle organisation > mitosis and meiosis > meiotic recombination > DNA strand exchange > RPA presynaptic filament assembly factor complex > component RPA2 (2); Cell cycle organisation > mitosis and meiosis > meiotic recombination > DNA strand exchange > RPA presynaptic filament assembly factor complex > component RPA3 (1)
